MapMan bin: Amino acid metabolism > amino acid degradation > methionine
Species: Cucumis sativus
Database: MapMan bin assignment (MapMan store resource 536)
Identifier: 4.6.9
Parent bin: Amino acid metabolism > amino acid degradation
Child terms with annotated genes: Amino acid metabolism > amino acid degradation > methionine > methionine gamma-lyase (2)

Amino acid metabolism > amino acid degradation > methionine > methionine gamma-lyase (2):
csav3_5g001660, csav3_3g000880
